FAD biosynthesis in Marihabitans asiaticum

Class: Cofactor biosynthesis. Proteins placed by automatic annotation (unreviewed entries).

Sub-pathway: FAD from FMN
Step 1 of 1: FAD synthase (EC 2.7.7.2); riboflavin kinase (EC 2.7.1.26). Genes: FB557_1816 (A0A560W9V0)
  FMN + ATP + H(+) = FAD + diphosphate [RHEA:17237]
  riboflavin + ATP = FMN + ADP + H(+) [RHEA:14357]
